Cyanoamino acid metabolism - Henckelia pumila
KEGG pathway hpum00460
Organism: Henckelia pumila (Eukaryotes > Plants > Eudicots > African violet family)
Projected from a reference pathway through KEGG orthologs, so not all of it need apply to this organism.
Only part of this genome's gene assignments is listed here.
Class: Metabolism > Metabolism of other amino acids

## Reactions
  Formamide => Ammonia. Formamide + H2O <=> Formate + Ammonia (R00524, EC 3.5.1.49). Catalysed by formamidase: 140863079.
  Hydrogen cyanide + L-Cysteine => 3-Cyano-L-alanine. L-Cysteine + Hydrogen cyanide <=> Hydrogen sulfide + 3-Cyano-L-alanine (R03524, EC 4.4.1.9). Catalysed by L-3-cyanoalanine synthase/ cysteine synthase: 140894299.
  3-Cyano-L-alanine => L-Aspartate. 3-Cyano-L-alanine + 2 H2O <=> L-Aspartate + Ammonia (R00486, EC 3.5.5.4). Catalysed by beta-cyano-L-alanine hydratase/nitrilase: 140881157.
  3-Cyano-L-alanine => L-Asparagine. L-Asparagine <=> 3-Cyano-L-alanine + H2O (R01267, EC 3.5.5.4, 4.2.1.65). Catalysed by beta-cyano-L-alanine hydratase/nitrilase: 140881157.
  Dhurrin => (S)-4-Hydroxymandelonitrile. Dhurrin + H2O <=> (S)-4-Hydroxymandelonitrile + beta-D-Glucose (R10035, EC 3.2.1.21). Catalysed by beta-glucosidase: 140878867, 140880744, 140887302; beta-glucosidase: 140894629.
  Mandelonitrile => Hydrogen cyanide. Mandelonitrile <=> Hydrogen cyanide + Benzaldehyde (R01767, EC 4.1.2.10). Catalysed by (R)-mandelonitrile lyase: 140876105.
  Prunasin => Mandelonitrile. Prunasin + H2O <=> Mandelonitrile + D-Glucose (R02558, EC 3.2.1.21). Catalysed by beta-glucosidase: 140878867, 140880744, 140887302; beta-glucosidase: 140894629.
  Amygdalin => Prunasin. Prunasin + D-Glucose <=> Amygdalin + H2O (R02985, EC 3.2.1.21). Catalysed by beta-glucosidase: 140878867, 140880744, 140887302; beta-glucosidase: 140894629.
  Lotaustralin => (2R)-2-Hydroxy-2-methylbutanenitrile. Lotaustralin + H2O <=> (2R)-2-Hydroxy-2-methylbutanenitrile + beta-D-Glucose (R10039, EC 3.2.1.21). Catalysed by beta-glucosidase: 140878867, 140880744, 140887302; beta-glucosidase: 140894629.
  Linamarin => Acetone cyanohydrin. Linamarin + H2O <=> Acetone cyanohydrin + beta-D-Glucose (R10040, EC 3.2.1.21). Catalysed by beta-glucosidase: 140878867, 140880744, 140887302; beta-glucosidase: 140894629.
